Chromatin organisation > DNA methylation > RNA-directed DNA methylation (RdDM) pathway > RNA polymerase-IV-positioning factor (SHH)
Carica papaya, MapMan bin assignment (PLAZA 5.0)

Identifier: 12.5.1.7
Parent bin: Chromatin organisation > DNA methylation > RNA-directed DNA methylation (RdDM) pathway

Genes assigned to this bin (2):
- Cpa.g.sc109.8
- Cpa.g.sc80.14
